One subsystem of AGORA2 Lysinibacillus sphaericus OT4b49, a genome-scale metabolic model of Lysinibacillus sphaericus OT4b49, version 2.01: 7 reactions and 7 genes.
Reactions are grouped by the subsystem they have in other AGORA2 strains.

reaction | equation | compartment | EC | gene rule | PMID
Erythrose 4-phosphate dehydrogenase | D-Erythrose 4-phosphate + Water + Nicotinamide adenine dinucleotide <=> 4-Phospho-D-erythronate + 2 proton + Nicotinamide adenine dinucleotide - reduced | cytoplasm | 1.2.1.72 | Lysinibacillus_sphaericus_OT4b49__.RAST.CDS.3220 | -
Pyridoxine biosynthesis glutamine amidotransferase | Glyceraldehyde 3-phosphate + L-glutamine + D-ribulose 5-phosphate(2-) => L-glutamate + 3 Water + proton + hydrogenphosphate + Pyridoxal 5-phosphate | cytoplasm | 2.4.2.- | Lysinibacillus_sphaericus_OT4b49__.RAST.CDS.4076 or Lysinibacillus_sphaericus_OT4b49__.RAST.CDS.4075 | -
O-Phospho-4-hydroxy-L-threonine:2-oxoglutarate aminotransferase | L-glutamate + 2-Oxo-3-hydroxy-4-phosphobutanoate <=> 2-Oxoglutarate + O-Phospho-4-hydroxy-L-threonine | cytoplasm | 2.6.1.52 | Lysinibacillus_sphaericus_OT4b49__.RAST.CDS.2508 or Lysinibacillus_sphaericus_OT4b49__.RAST.CDS.2509 | -
4-Hydroxy-L-threonine synthase | Water + O-Phospho-4-hydroxy-L-threonine => 4-Hydroxy-L-threonine + hydrogenphosphate | cytoplasm | 4.2.3.1 | Lysinibacillus_sphaericus_OT4b49__.RAST.CDS.3624 | -
Pyridoxamine Kinase | ATP + Pyridoxamine => ADP + proton + Pyridoxamine 5-phosphate | cytoplasm | 2.7.1.35 | Lysinibacillus_sphaericus_OT4b49__.RAST.CDS.3172 | -
Pyridoxal Kinase | ATP + Pyridoxal => ADP + proton + Pyridoxal 5-phosphate | cytoplasm | 2.7.1.35 | Lysinibacillus_sphaericus_OT4b49__.RAST.CDS.3172 | -
Pyridoxine Kinase | ATP + Pyridoxine => ADP + proton + Pyridoxine 5-phosphate | cytoplasm | 2.7.1.35 | Lysinibacillus_sphaericus_OT4b49__.RAST.CDS.3172 | -

Subsystem: Vitamin B6 metabolism